# RNA processing > organelle machinery > pre-RNA splicing > mitochondrial RNA splicing > group-I intron splicing RNA helicase (ABO6)

Organism: Beta vulgaris subsp. vulgaris
Source: MapMan bin assignment (MapMan store resource 534)

Genes assigned to this bin (1):
- bv4_092730_zotp

Identifier: 16.6.1.2.5
Parent bin: RNA processing > organelle machinery > pre-RNA splicing > mitochondrial RNA splicing
